Myo-inositol biosynthesis in Dromas ardeola

Class: Polyol metabolism. Proteins placed by automatic annotation (unreviewed entries).

Sub-pathway: myo-inositol from D-glucose 6-phosphate
Step 1 of 2: inositol-3-phosphate synthase (EC 5.5.1.4). Genes: Isyna1a (DROARD_R14689, A0A7K5XP21)
  D-glucose 6-phosphate = 1D-myo-inositol 3-phosphate [RHEA:10716]
Step 2 of 2: inositol-phosphate phosphatase (EC 3.1.3.25). Genes: Impa2 (DROARD_R11835, A0A7K5X2J8)
  a myo-inositol phosphate + H2O = myo-inositol + phosphate [RHEA:24056]

Not placed at a step:
Other members. Genes: Impa1 (DROARD_R06088, A0A7K5Y083)
